Pathway: Pentose phosphate pathway - Bacillus paramycoides JYZ-SD5
KEGG pathway bpay00030
Organism: Bacillus paramycoides JYZ-SD5 (Prokaryotes > Bacteria > Bacilli > Caryophanales)
The steps and any description are KEGG's general ones. This genome's genes are matched to them by orthology.
Only part of this genome's gene assignments is listed here.
Class: Metabolism > Carbohydrate metabolism

[Pentose phosphate pathway, oxidative phase, glucose-6P => ribulose-5P (module M00006, partly present)]
Step 1: beta-D-Glucose 6-phosphate => D-Glucono-1,5-lactone 6-phosphate. Reaction R02736 or R10907.
Step 2: D-Glucono-1,5-lactone 6-phosphate => 6-Phospho-D-gluconate. Reaction R02035.
Step 3: 6-Phospho-D-gluconate => D-Ribulose 5-phosphate. 6-Phospho-D-gluconate + NADP+ <=> D-Ribulose 5-phosphate + CO2 + NADPH + H+ (R01528, EC 1.1.1.44). Catalysed by 6-phosphogluconate dehydrogenase: gnd (AAG068_10935), gnd (AAG068_16735), gndA (AAG068_28780). Alternatively: 6-Phospho-D-gluconate + NAD+ <=> D-Ribulose 5-phosphate + CO2 + NADH + H+ (R10221, EC 1.1.1.343). Catalysed by 6-phosphogluconate dehydrogenase: gnd, gndA.

[Further reactions]
* D-Fructose 6-phosphate => D-Fructose 1,6-bisphosphate. ATP + D-Fructose 6-phosphate <=> ADP + D-Fructose 1,6-bisphosphate (R00756, EC 2.7.1.11). Catalysed by 6-phosphofructokinase 1: pfkA (AAG068_23020).
* alpha-D-Ribose 1-phosphate <=> D-Ribose 5-phosphate (R01057, EC 5.4.2.7). Catalysed by phosphopentomutase: deoB (AAG068_20525).
* 2-Deoxy-D-ribose 1-phosphate <=> 2-Deoxy-D-ribose 5-phosphate (R02749, EC 5.4.2.7). Catalysed by phosphopentomutase: deoB.
